A KEGG organism pathway
Organism: Amycolatopsis rhabdoformis (Prokaryotes > Bacteria > Actinomycetota > Amycolatopsis)
Projected from a reference pathway through KEGG orthologs, so not all of it need apply to this organism.
Only part of this genome's gene assignments is listed here.

[Reactions]
* alpha-Aminopropiononitrile => Alanine. alpha-Aminopropiononitrile + 2 H2O <=> Alanine + Ammonia (R03542, EC 3.5.5.1). Catalysed by nitrilase: VSH64_38710.
* gamma-Amino-gamma-cyanobutanoate => Glutamate. gamma-Amino-gamma-cyanobutanoate + 2 H2O <=> Glutamate + Ammonia (R01887, EC 3.5.5.1). Catalysed by nitrilase: VSH64_38710.
* Dhurrin => (S)-4-Hydroxymandelonitrile. Dhurrin + H2O <=> (S)-4-Hydroxymandelonitrile + beta-D-Glucose (R10035, EC 3.2.1.21). Catalysed by beta-glucosidase: VSH64_18455; beta-glucosidase: VSH64_29950, VSH64_30035, VSH64_31840, VSH64_37535.
* Glycine <=> L-Serine. 5,10-Methylenetetrahydrofolate + Glycine + H2O <=> Tetrahydrofolate + L-Serine (R00945, EC 2.1.2.1). Catalysed by glycine hydroxymethyltransferase: glyA (VSH64_11855), glyA (VSH64_33600), glyA (VSH64_47030).
* Prunasin => Mandelonitrile. Prunasin + H2O <=> Mandelonitrile + D-Glucose (R02558, EC 3.2.1.21). Catalysed by beta-glucosidase: VSH64_18455; beta-glucosidase: VSH64_29950, VSH64_30035, VSH64_31840, VSH64_37535.
* Amygdalin => Prunasin. Prunasin + D-Glucose <=> Amygdalin + H2O (R02985, EC 3.2.1.21). Catalysed by beta-glucosidase: VSH64_18455; beta-glucosidase: VSH64_29950, VSH64_30035, VSH64_31840, VSH64_37535.
* Lotaustralin => (2R)-2-Hydroxy-2-methylbutanenitrile. Lotaustralin + H2O <=> (2R)-2-Hydroxy-2-methylbutanenitrile + beta-D-Glucose (R10039, EC 3.2.1.21). Catalysed by beta-glucosidase: VSH64_18455; beta-glucosidase: VSH64_29950, VSH64_30035, VSH64_31840, VSH64_37535.
* Linamarin => Acetone cyanohydrin. Linamarin + H2O <=> Acetone cyanohydrin + beta-D-Glucose (R10040, EC 3.2.1.21). Catalysed by beta-glucosidase: VSH64_18455; beta-glucosidase: VSH64_29950, VSH64_30035, VSH64_31840, VSH64_37535.

The pathway described above: Cyanoamino acid metabolism - Amycolatopsis rhabdoformis
KEGG pathway arhd00460
Class: Metabolism > Metabolism of other amino acids
